Organism: Gossypium hirsutum
Source: MapMan bin assignment (PLAZA 5.0)

Genes assigned to this bin (6):
Gohir.D01G118700, Gohir.A05G394300, Gohir.A05G290300, Gohir.A01G129100, Gohir.A05G394175, Gohir.D05G291500

MapMan bin: Protein modification > phosphorylation > AGC protein kinase superfamily > protein kinase (PDK)
Identifier: 18.4.6.2
Parent bin: Protein modification > phosphorylation > AGC protein kinase superfamily
